Pathway: Fatty acid degradation - Rhodococcus aetherivorans
KEGG pathway rav00071
Organism: Rhodococcus aetherivorans (Prokaryotes > Bacteria > Actinomycetota > Rhodococcus)
The steps and any description are KEGG's general ones. This genome's genes are matched to them by orthology.
Class: Metabolism > Lipid metabolism

beta-Oxidation (module M00087, complete in this genome):
Step 1: Palmitoyl-CoA => trans-Hexadec-2-enoyl-CoA. Palmitoyl-CoA + FAD <=> trans-Hexadec-2-enoyl-CoA + FADH2 (R01279, EC 1.3.3.6, 1.3.8.7, 1.3.8.8). Catalysed by acyl-CoA oxidase: AAT18_19235; acyl-CoA dehydrogenase: AAT18_02130, AAT18_02215, AAT18_07215, AAT18_07790, AAT18_16840, AAT18_18795, AAT18_21645, AAT18_21735, AAT18_22885, AAT18_22905, AAT18_23575, AAT18_23705, AAT18_24000, AAT18_24715, AAT18_24820, AAT18_26020; long-chain-acyl-CoA dehydrogenase: AAT18_00985, AAT18_06435, AAT18_12030, AAT18_25230.
Step 2: trans-Hexadec-2-enoyl-CoA <=> (S)-3-Hydroxyhexadecanoyl-CoA. (S)-3-Hydroxyhexadecanoyl-CoA <=> trans-Hexadec-2-enoyl-CoA + H2O (R04738, EC 4.2.1.17). Catalysed by enoyl-CoA hydratase: AAT18_10050, AAT18_16540; 3-hydroxyacyl-CoA dehydrogenase / enoyl-CoA hydratase / 3-hydroxybutyryl-CoA epimerase: AAT18_02445, AAT18_05480.
Step 3: (S)-3-Hydroxyhexadecanoyl-CoA <=> 3-Oxopalmitoyl-CoA. (S)-3-Hydroxyhexadecanoyl-CoA + NAD+ <=> 3-Oxopalmitoyl-CoA + NADH + H+ (R04737, EC 1.1.1.35). Catalysed by 3-hydroxyacyl-CoA dehydrogenase / enoyl-CoA hydratase / 3-hydroxybutyryl-CoA epimerase: AAT18_02445, AAT18_05480.
Step 4: 3-Oxopalmitoyl-CoA <=> Tetradecanoyl-CoA + Acetyl-CoA. Tetradecanoyl-CoA + Acetyl-CoA <=> CoA + 3-Oxopalmitoyl-CoA (R03991, EC 2.3.1.16). Catalysed by acetyl-CoA acyltransferase: AAT18_00970, AAT18_02090, AAT18_02200, AAT18_04045, AAT18_04125, AAT18_09990, AAT18_12305, AAT18_21960, AAT18_24850, AAT18_25210.
Step 5: Tetradecanoyl-CoA => trans-Tetradec-2-enoyl-CoA. Tetradecanoyl-CoA + FAD <=> trans-Tetradec-2-enoyl-CoA + FADH2 (R03990, EC 1.3.3.6, 1.3.8.7, 1.3.8.8). Catalysed by acyl-CoA oxidase: AAT18_19235; acyl-CoA dehydrogenase: AAT18_02130, AAT18_02215, AAT18_07215, AAT18_07790, AAT18_16840, AAT18_18795, AAT18_21645, AAT18_21735, AAT18_22885, AAT18_22905, AAT18_23575, AAT18_23705, AAT18_24000, AAT18_24715, AAT18_24820, AAT18_26020; long-chain-acyl-CoA dehydrogenase: AAT18_00985, AAT18_06435, AAT18_12030, AAT18_25230.
Step 6: trans-Tetradec-2-enoyl-CoA <=> (S)-3-Hydroxytetradecanoyl-CoA. (S)-3-Hydroxytetradecanoyl-CoA <=> trans-Tetradec-2-enoyl-CoA + H2O (R04740, EC 4.2.1.17). Catalysed by enoyl-CoA hydratase: AAT18_10050, AAT18_16540; 3-hydroxyacyl-CoA dehydrogenase / enoyl-CoA hydratase / 3-hydroxybutyryl-CoA epimerase: AAT18_02445, AAT18_05480.
Step 7: (S)-3-Hydroxytetradecanoyl-CoA <=> 3-Oxotetradecanoyl-CoA. (S)-3-Hydroxytetradecanoyl-CoA + NAD+ <=> 3-Oxotetradecanoyl-CoA + NADH (R04739, EC 1.1.1.35). Catalysed by 3-hydroxyacyl-CoA dehydrogenase / enoyl-CoA hydratase / 3-hydroxybutyryl-CoA epimerase: AAT18_02445, AAT18_05480.
Step 8: 3-Oxotetradecanoyl-CoA <=> Lauroyl-CoA + Acetyl-CoA. Lauroyl-CoA + Acetyl-CoA <=> CoA + 3-Oxotetradecanoyl-CoA (R03858, EC 2.3.1.16). Catalysed by acetyl-CoA acyltransferase: AAT18_00970, AAT18_02090, AAT18_02200, AAT18_04045, AAT18_04125, AAT18_09990, AAT18_12305, AAT18_21960, AAT18_24850, AAT18_25210.
Step 9: Lauroyl-CoA => 2-trans-Dodecenoyl-CoA. Lauroyl-CoA + FAD <=> 2-trans-Dodecenoyl-CoA + FADH2 (R03857, EC 1.3.3.6, 1.3.8.7, 1.3.8.8). Catalysed by acyl-CoA oxidase: AAT18_19235; acyl-CoA dehydrogenase: AAT18_02130, AAT18_02215, AAT18_07215, AAT18_07790, AAT18_16840, AAT18_18795, AAT18_21645, AAT18_21735, AAT18_22885, AAT18_22905, AAT18_23575, AAT18_23705, AAT18_24000, AAT18_24715, AAT18_24820, AAT18_26020; long-chain-acyl-CoA dehydrogenase: AAT18_00985, AAT18_06435, AAT18_12030, AAT18_25230.
Step 10: 2-trans-Dodecenoyl-CoA <=> (S)-3-Hydroxydodecanoyl-CoA. (S)-3-Hydroxydodecanoyl-CoA <=> 2-trans-Dodecenoyl-CoA + H2O (R04170, EC 4.2.1.17). Catalysed by enoyl-CoA hydratase: AAT18_10050, AAT18_16540; 3-hydroxyacyl-CoA dehydrogenase / enoyl-CoA hydratase / 3-hydroxybutyryl-CoA epimerase: AAT18_02445, AAT18_05480.
Step 11: (S)-3-Hydroxydodecanoyl-CoA <=> 3-Oxododecanoyl-CoA. (S)-3-Hydroxydodecanoyl-CoA + NAD+ <=> 3-Oxododecanoyl-CoA + NADH + H+ (R04741, EC 1.1.1.35). Catalysed by 3-hydroxyacyl-CoA dehydrogenase / enoyl-CoA hydratase / 3-hydroxybutyryl-CoA epimerase: AAT18_02445, AAT18_05480.
Step 12: 3-Oxododecanoyl-CoA <=> Decanoyl-CoA + Acetyl-CoA. Decanoyl-CoA + Acetyl-CoA <=> CoA + 3-Oxododecanoyl-CoA (R04742, EC 2.3.1.16). Catalysed by acetyl-CoA acyltransferase: AAT18_00970, AAT18_02090, AAT18_02200, AAT18_04045, AAT18_04125, AAT18_09990, AAT18_12305, AAT18_21960, AAT18_24850, AAT18_25210.
Step 13: Decanoyl-CoA => trans-Dec-2-enoyl-CoA. Decanoyl-CoA + FAD <=> trans-Dec-2-enoyl-CoA + FADH2 (R04754, EC 1.3.3.6, 1.3.8.7, 1.3.8.8). Catalysed by acyl-CoA oxidase: AAT18_19235; acyl-CoA dehydrogenase: AAT18_02130, AAT18_02215, AAT18_07215, AAT18_07790, AAT18_16840, AAT18_18795, AAT18_21645, AAT18_21735, AAT18_22885, AAT18_22905, AAT18_23575, AAT18_23705, AAT18_24000, AAT18_24715, AAT18_24820, AAT18_26020; long-chain-acyl-CoA dehydrogenase: AAT18_00985, AAT18_06435, AAT18_12030, AAT18_25230.
Step 14: trans-Dec-2-enoyl-CoA <=> (S)-Hydroxydecanoyl-CoA. (S)-Hydroxydecanoyl-CoA <=> trans-Dec-2-enoyl-CoA + H2O (R04744, EC 4.2.1.17). Catalysed by enoyl-CoA hydratase: AAT18_10050, AAT18_16540; 3-hydroxyacyl-CoA dehydrogenase / enoyl-CoA hydratase / 3-hydroxybutyryl-CoA epimerase: AAT18_02445, AAT18_05480.
Step 15: (S)-Hydroxydecanoyl-CoA <=> 3-Oxodecanoyl-CoA. Reaction R04743. No gene is listed for this step.
Step 16: 3-Oxodecanoyl-CoA <=> Octanoyl-CoA + Acetyl-CoA. Octanoyl-CoA + Acetyl-CoA <=> CoA + 3-Oxodecanoyl-CoA (R03778, EC 2.3.1.16). Catalysed by acetyl-CoA acyltransferase: AAT18_00970, AAT18_02090, AAT18_02200, AAT18_04045, AAT18_04125, AAT18_09990, AAT18_12305, AAT18_21960, AAT18_24850, AAT18_25210.
Step 17: Octanoyl-CoA => trans-Oct-2-enoyl-CoA. Octanoyl-CoA + FAD <=> trans-Oct-2-enoyl-CoA + FADH2 (R03777, EC 1.3.3.6, 1.3.8.7, 1.3.8.8). Catalysed by acyl-CoA oxidase: AAT18_19235; acyl-CoA dehydrogenase: AAT18_02130, AAT18_02215, AAT18_07215, AAT18_07790, AAT18_16840, AAT18_18795, AAT18_21645, AAT18_21735, AAT18_22885, AAT18_22905, AAT18_23575, AAT18_23705, AAT18_24000, AAT18_24715, AAT18_24820, AAT18_26020; long-chain-acyl-CoA dehydrogenase: AAT18_00985, AAT18_06435, AAT18_12030, AAT18_25230.
Step 18: trans-Oct-2-enoyl-CoA <=> (S)-3-Hydroxyoctanoyl-CoA. (S)-3-Hydroxyoctanoyl-CoA <=> trans-Oct-2-enoyl-CoA + H2O (R04746, EC 4.2.1.17). Catalysed by enoyl-CoA hydratase: AAT18_10050, AAT18_16540; 3-hydroxyacyl-CoA dehydrogenase / enoyl-CoA hydratase / 3-hydroxybutyryl-CoA epimerase: AAT18_02445, AAT18_05480.
Step 19: (S)-3-Hydroxyoctanoyl-CoA <=> 3-Oxooctanoyl-CoA. (S)-3-Hydroxyoctanoyl-CoA + NAD+ <=> 3-Oxooctanoyl-CoA + NADH + H+ (R04745, EC 1.1.1.35). Catalysed by 3-hydroxyacyl-CoA dehydrogenase / enoyl-CoA hydratase / 3-hydroxybutyryl-CoA epimerase: AAT18_02445, AAT18_05480.
Step 20: 3-Oxooctanoyl-CoA <=> Hexanoyl-CoA + Acetyl-CoA. Hexanoyl-CoA + Acetyl-CoA <=> CoA + 3-Oxooctanoyl-CoA (R04747, EC 2.3.1.16). Catalysed by acetyl-CoA acyltransferase: AAT18_00970, AAT18_02090, AAT18_02200, AAT18_04045, AAT18_04125, AAT18_09990, AAT18_12305, AAT18_21960, AAT18_24850, AAT18_25210.
Step 21: Hexanoyl-CoA => trans-Hex-2-enoyl-CoA. Hexanoyl-CoA + FAD <=> trans-Hex-2-enoyl-CoA + FADH2 (R04751, EC 1.3.3.6, 1.3.8.7, 1.3.8.8). Catalysed by acyl-CoA oxidase: AAT18_19235; acyl-CoA dehydrogenase: AAT18_02130, AAT18_02215, AAT18_07215, AAT18_07790, AAT18_16840, AAT18_18795, AAT18_21645, AAT18_21735, AAT18_22885, AAT18_22905, AAT18_23575, AAT18_23705, AAT18_24000, AAT18_24715, AAT18_24820, AAT18_26020; long-chain-acyl-CoA dehydrogenase: AAT18_00985, AAT18_06435, AAT18_12030, AAT18_25230.
Step 22: trans-Hex-2-enoyl-CoA <=> (S)-Hydroxyhexanoyl-CoA. (S)-Hydroxyhexanoyl-CoA <=> trans-Hex-2-enoyl-CoA + H2O (R04749, EC 4.2.1.17). Catalysed by enoyl-CoA hydratase: AAT18_10050, AAT18_16540; 3-hydroxyacyl-CoA dehydrogenase / enoyl-CoA hydratase / 3-hydroxybutyryl-CoA epimerase: AAT18_02445, AAT18_05480.
Step 23: (S)-Hydroxyhexanoyl-CoA <=> 3-Oxohexanoyl-CoA. (S)-Hydroxyhexanoyl-CoA + NAD+ <=> 3-Oxohexanoyl-CoA + NADH + H+ (R04748, EC 1.1.1.35). Catalysed by 3-hydroxyacyl-CoA dehydrogenase / enoyl-CoA hydratase / 3-hydroxybutyryl-CoA epimerase: AAT18_02445, AAT18_05480.
Step 24: 3-Oxohexanoyl-CoA <=> Butanoyl-CoA + Acetyl-CoA. Acetyl-CoA + Butanoyl-CoA <=> CoA + 3-Oxohexanoyl-CoA (R01177, EC 2.3.1.16, 2.3.1.9). Catalysed by acetyl-CoA C-acetyltransferase: AAT18_02440, AAT18_04160, AAT18_04395, AAT18_05525, AAT18_07225, AAT18_09780, AAT18_10295, AAT18_22420, AAT18_24070, AAT18_24250, AAT18_24985, AAT18_25025, AAT18_25185, AAT18_26160, AAT18_04045, AAT18_04125, AAT18_21960; acetyl-CoA acyltransferase: AAT18_00970, AAT18_02090, AAT18_02200, AAT18_04045, AAT18_04125, AAT18_09990, AAT18_12305, AAT18_21960, AAT18_24850, AAT18_25210.
Step 25: Butanoyl-CoA => Crotonoyl-CoA. Butanoyl-CoA + FAD <=> FADH2 + Crotonoyl-CoA (R01175, EC 1.3.3.6, 1.3.8.7). Catalysed by acyl-CoA oxidase: AAT18_19235; acyl-CoA dehydrogenase: AAT18_02130, AAT18_02215, AAT18_07215, AAT18_07790, AAT18_16840, AAT18_18795, AAT18_21645, AAT18_21735, AAT18_22885, AAT18_22905, AAT18_23575, AAT18_23705, AAT18_24000, AAT18_24715, AAT18_24820, AAT18_26020.
Step 26: Crotonoyl-CoA <=> (S)-3-Hydroxybutanoyl-CoA. (S)-3-Hydroxybutanoyl-CoA <=> Crotonoyl-CoA + H2O (R03026, EC 4.2.1.17). Catalysed by enoyl-CoA hydratase: AAT18_10050, AAT18_16540; 3-hydroxyacyl-CoA dehydrogenase / enoyl-CoA hydratase / 3-hydroxybutyryl-CoA epimerase: AAT18_02445, AAT18_05480.
Step 27: (S)-3-Hydroxybutanoyl-CoA <=> Acetoacetyl-CoA. (S)-3-Hydroxybutanoyl-CoA + NAD+ <=> Acetoacetyl-CoA + NADH + H+ (R01975, EC 1.1.1.35). Catalysed by 3-hydroxyacyl-CoA dehydrogenase / enoyl-CoA hydratase / 3-hydroxybutyryl-CoA epimerase: AAT18_02445, AAT18_05480.
Step 28: Acetoacetyl-CoA <=> Acetyl-CoA. 2 Acetyl-CoA <=> CoA + Acetoacetyl-CoA (R00238, EC 2.3.1.16, 2.3.1.9). Catalysed by acetyl-CoA C-acetyltransferase: AAT18_02440, AAT18_04160, AAT18_04395, AAT18_05525, AAT18_07225, AAT18_09780, AAT18_10295, AAT18_22420, AAT18_24070, AAT18_24250, AAT18_24985, AAT18_25025, AAT18_25185, AAT18_26160, AAT18_04045, AAT18_04125, AAT18_21960; acetyl-CoA acyltransferase: AAT18_00970, AAT18_02090, AAT18_02200, AAT18_04045, AAT18_04125, AAT18_09990, AAT18_12305, AAT18_21960, AAT18_24850, AAT18_25210.

Further reactions:
Hexadecanoic acid <=> Palmitoyl-CoA. ATP + Hexadecanoic acid + CoA <=> AMP + Palmitoyl-CoA + Diphosphate (R01280, EC 6.2.1.3). Catalysed by long-chain-fatty-acid---CoA ligase: AAT18_00580, AAT18_04440, AAT18_04475, AAT18_05380, AAT18_08655, AAT18_08695, AAT18_09800, AAT18_11600, AAT18_15790, AAT18_16745, AAT18_21510, AAT18_23860, AAT18_25200, AAT18_25675.
(S)-3-Hydroxybutanoyl-CoA <=> (R)-3-Hydroxybutanoyl-CoA (R03276, EC 5.1.2.3). Catalysed by 3-hydroxyacyl-CoA dehydrogenase / enoyl-CoA hydratase / 3-hydroxybutyryl-CoA epimerase: AAT18_02445, AAT18_05480.
Glutaryl-CoA => Crotonoyl-CoA. Glutaryl-CoA + FAD <=> FADH2 + Crotonoyl-CoA + CO2 (R02487, EC 1.3.8.6). Catalysed by glutaryl-CoA dehydrogenase: AAT18_06440, AAT18_26290.
Primary alcohol <=> Aldehyde. Primary alcohol + NAD+ <=> Aldehyde + NADH + H+ (R00623, EC 1.1.1.1). Catalysed by S-(hydroxymethyl)glutathione dehydrogenase / alcohol dehydrogenase: AAT18_13615, AAT18_15885; acetaldehyde dehydrogenase / alcohol dehydrogenase: AAT18_14195; alcohol dehydrogenase, propanol-preferring: AAT18_05805, AAT18_17675.
Aldehyde <=> Fatty acid. Aldehyde + NAD+ + H2O <=> Fatty acid + NADH + H+ (R00631, EC 1.2.1.3). Catalysed by aldehyde dehydrogenase (NAD+): AAT18_05430, AAT18_05545, AAT18_09760, AAT18_14440, AAT18_22540, AAT18_24600, AAT18_24785.
Fatty acid => omega-Hydroxy fatty acid. Fatty acid + Oxygen + 2 Reduced rubredoxin + 2 H+ <=> omega-Hydroxy fatty acid + 2 Oxidized rubredoxin + H2O (R01347, EC 1.14.15.3). Catalysed by alkane 1-monooxygenase: AAT18_22445.
Oxidized rubredoxin => Reduced rubredoxin. 2 Reduced rubredoxin + NAD+ + H+ <=> 2 Oxidized rubredoxin + NADH (R02000, EC 1.18.1.3). Catalysed by 3-phenylpropionate/trans-cinnamate dioxygenase ferredoxin reductase component: AAT18_02390, AAT18_08815, AAT18_09350, AAT18_10875, AAT18_22460, AAT18_24605.
Reduced rubredoxin + Alkane => Primary alcohol + Oxidized rubredoxin. Alkane + 2 Reduced rubredoxin + Oxygen + 2 H+ <=> 2 Oxidized rubredoxin + Primary alcohol + H2O (R02281, EC 1.14.15.3). Catalysed by alkane 1-monooxygenase: AAT18_22445.

Modules complete in this genome:
beta-Oxidation, acyl-CoA synthesis (M00086)
beta-Oxidation (M00087)
